Prephenate biosynthesis in Pandoraea eparura

Class: Metabolic intermediate biosynthesis. Proteins placed by automatic annotation (unreviewed entries).

Sub-pathway: prephenate from chorismate
Step 1 of 1: chorismate mutase (EC 5.4.99.5); prephenate dehydratase (EC 4.2.1.51). Genes: pheA (PEP31012_02743, A0A5E4VPY5)
  chorismate = prephenate [RHEA:13897]
  prephenate + H(+) = 3-phenylpyruvate + CO2 + H2O [RHEA:21648]

Not placed at a step:
Other members. Genes: aroQ_1 (PEP31012_02801, A0A5E4VPV4)
